A KEGG organism pathway
Organism: Paenibacillus dendritiformis (Prokaryotes > Bacteria > Bacilli > Paenibacillus)
Projected from a reference pathway through KEGG orthologs, so not all of it need apply to this organism.
Only part of this genome's gene assignments is listed here.

Reaction sequence 1:
Step 1: L-Methionine => S-Adenosyl-L-methionine. Orthophosphate + Diphosphate + S-Adenosyl-L-methionine <=> ATP + L-Methionine + H2O (R00177, EC 2.5.1.6). Catalysed by S-adenosylmethionine synthetase: metK (QJQ58_24850).
Step 2: S-Adenosyl-L-methionine => S-Adenosylmethioninamine. S-Adenosyl-L-methionine + H+ <=> S-Adenosylmethioninamine + CO2 (R00178, EC 4.1.1.50). Catalysed by S-adenosylmethionine decarboxylase: speD (QJQ58_07925), speD (QJQ58_14895).
Step 3: S-Adenosylmethioninamine => 5'-Methylthioadenosine. S-Adenosylmethioninamine + Putrescine <=> 5'-Methylthioadenosine + Spermidine (R01920, EC 2.5.1.16). Catalysed by spermidine synthase: speE (QJQ58_22050).
Step 4: 5'-Methylthioadenosine => 5-Methylthio-D-ribose. 5'-Methylthioadenosine + H2O <=> Adenine + 5-Methylthio-D-ribose (R01401, EC 3.2.2.9). Catalysed by adenosylhomocysteine nucleosidase: QJQ58_00515, QJQ58_12355.
Step 5: 5-Methylthio-D-ribose => S-Methyl-5-thio-D-ribose 1-phosphate. ATP + 5-Methylthio-D-ribose <=> ADP + S-Methyl-5-thio-D-ribose 1-phosphate (R04143, EC 2.7.1.100). Catalysed by 5-methylthioribose kinase: mtnK (QJQ58_00425).
- Alternative to steps 4-5: 5'-Methylthioadenosine => S-Methyl-5-thio-D-ribose 1-phosphate. 5'-Methylthioadenosine + Orthophosphate <=> Adenine + S-Methyl-5-thio-D-ribose 1-phosphate (R01402, EC 2.4.2.28). Catalysed by purine-nucleoside/S-methyl-5'-thioadenosine phosphorylase / adenosine deaminase: pgeF (QJQ58_12645).
Step 6: S-Methyl-5-thio-D-ribose 1-phosphate <=> S-Methyl-5-thio-D-ribulose 1-phosphate (R04420, EC 5.3.1.23). Catalysed by methylthioribose-1-phosphate isomerase: mtnA (QJQ58_17210).
Step 7: S-Methyl-5-thio-D-ribulose 1-phosphate => 2,3-Diketo-5-methylthiopentyl-1-phosphate. S-Methyl-5-thio-D-ribulose 1-phosphate <=> 2,3-Diketo-5-methylthiopentyl-1-phosphate + H2O (R07392, EC 4.2.1.109). Catalysed by methylthioribulose-1-phosphate dehydratase: mtnB (QJQ58_04460).
Step 8: 2,3-Diketo-5-methylthiopentyl-1-phosphate <=> 2-Hydroxy-3-keto-5-methylthiopentenyl-1-phosphate (R07393, EC 5.3.2.5). Catalysed by 2,3-diketo-5-methylthiopentyl-1-phosphate enolase: QJQ58_04470.
Step 9: 2-Hydroxy-3-keto-5-methylthiopentenyl-1-phosphate => 1,2-Dihydroxy-5-(methylthio)pent-1-en-3-one. 2-Hydroxy-3-keto-5-methylthiopentenyl-1-phosphate + H2O <=> 1,2-Dihydroxy-5-(methylthio)pent-1-en-3-one + Orthophosphate (R07394, EC 3.1.3.87). Catalysed by 2-hydroxy-3-keto-5-methylthiopentenyl-1-phosphate phosphatase: QJQ58_04465.
Step 10: 1,2-Dihydroxy-5-(methylthio)pent-1-en-3-one => 4-Methylthio-2-oxobutanoic acid. 1,2-Dihydroxy-5-(methylthio)pent-1-en-3-one + Oxygen <=> 4-Methylthio-2-oxobutanoic acid + Formate (R07364, EC 1.13.11.54). Catalysed by 1,2-dihydroxy-3-keto-5-methylthiopentene dioxygenase: QJQ58_04870.
Step 11: 4-Methylthio-2-oxobutanoic acid <=> L-Methionine. L-Glutamine + 4-Methylthio-2-oxobutanoic acid <=> 2-Oxoglutaramate + L-Methionine (R12507, EC 2.6.1.117). Catalysed by L-glutamine---4-(methylsulfanyl)-2-oxobutanoate aminotransferase: QJQ58_04490.

Reaction sequence 2 (genes listed for only part of it):
Step 1: L-Aspartate => 4-Phospho-L-aspartate. ATP + L-Aspartate <=> ADP + 4-Phospho-L-aspartate (R00480, EC 2.7.2.4). Catalysed by aspartate kinase: QJQ58_03550, dapG (QJQ58_11170).
Step 2: 4-Phospho-L-aspartate => L-Aspartate 4-semialdehyde. L-Aspartate 4-semialdehyde + Orthophosphate + NADP+ <=> 4-Phospho-L-aspartate + NADPH + H+ (R02291, EC 1.2.1.11). Catalysed by aspartate-semialdehyde dehydrogenase: QJQ58_11175.
Step 3: L-Aspartate 4-semialdehyde <=> L-Homoserine. L-Homoserine + NAD+ <=> L-Aspartate 4-semialdehyde + NADH + H+ (R01773, EC 1.1.1.3). Catalysed by homoserine dehydrogenase: QJQ58_14665. Alternatively: L-Homoserine + NADP+ <=> L-Aspartate 4-semialdehyde + NADPH + H+ (R01775, EC 1.1.1.3). Catalysed by homoserine dehydrogenase: QJQ58_14665.
Step 4: L-Homoserine <=> O-Succinyl-L-homoserine. Succinyl-CoA + L-Homoserine <=> CoA + O-Succinyl-L-homoserine (R01777, EC 2.3.1.46). Catalysed by homoserine O-acetyltransferase/O-succinyltransferase: QJQ58_06215; homoserine O-succinyltransferase/O-acetyltransferase: metA (QJQ58_29955).
Step 5: O-Succinyl-L-homoserine => L-Cystathionine. O-Succinyl-L-homoserine + L-Cysteine <=> L-Cystathionine + Succinate (R03260, EC 2.5.1.48). Catalysed by cystathionine gamma-synthase: QJQ58_29960.
Step 6: From the product of step 3: L-Homoserine => O-Phospho-L-homoserine. ATP + L-Homoserine <=> ADP + O-Phospho-L-homoserine (R01771, EC 2.7.1.39). Catalysed by homoserine kinase: thrB (QJQ58_14655).
Step 7: O-Phospho-L-homoserine => L-Cystathionine. Reaction R13363.
Step 8: L-Cystathionine => L-Homocysteine. L-Cystathionine + H2O <=> L-Homocysteine + Ammonia + Pyruvate (R01286, EC 4.4.1.13). Catalysed by cysteine-S-conjugate beta-lyase: QJQ58_29965; cysteine-S-conjugate beta-lyase: QJQ58_05180.
Step 9: L-Homocysteine => L-Methionine. 5-Methyltetrahydrofolate + L-Homocysteine <=> Tetrahydrofolate + L-Methionine (R00946, EC 2.1.1.13). Catalysed by 5-methyltetrahydrofolate--homocysteine methyltransferase: metH (QJQ58_04875); methionine synthase / methylenetetrahydrofolate reductase (NADH): QJQ58_12225. Alternatively: 5-Methyltetrahydropteroyltri-L-glutamate + L-Homocysteine <=> Tetrahydropteroyltri-L-glutamate + L-Methionine (R04405, EC 2.1.1.14). Catalysed by 5-methyltetrahydropteroyltriglutamate--homocysteine methyltransferase: metE (QJQ58_10930).

Reaction sequence 3:
Step 1: L-Serine <=> O-Acetyl-L-serine. L-Serine + Acetyl-CoA <=> O-Acetyl-L-serine + CoA (R00586, EC 2.3.1.30). Catalysed by serine O-acetyltransferase: cysE (QJQ58_25510).
Step 2: O-Acetyl-L-serine + Hydrogen sulfide => L-Cysteine. O-Acetyl-L-serine + Hydrogen sulfide <=> L-Cysteine + Acetate (R00897, EC 2.5.1.47). Catalysed by cysteine synthase: cysK (QJQ58_22390).

Further reactions:
- S-Adenosyl-L-homocysteine => S-Ribosyl-L-homocysteine. S-Adenosyl-L-homocysteine + H2O <=> S-Ribosyl-L-homocysteine + Adenine (R00194, EC 3.2.2.9). Catalysed by adenosylhomocysteine nucleosidase: QJQ58_00515, QJQ58_12355.
- S-Adenosyl-L-homocysteine => L-Homocysteine. S-Adenosyl-L-homocysteine + H2O <=> Adenosine + L-Homocysteine (R00192, EC 3.13.2.1). Catalysed by adenosylhomocysteinase: QJQ58_12755.
- Methanethiol => L-Methionine. O-Acetyl-L-homoserine + Methanethiol <=> L-Methionine + Acetate (R00651, EC 2.5.1.49). Catalysed by O-acetylhomoserine (thiol)-lyase: QJQ58_14985.
- 5'-Methylthioadenosine => 5'-S-Methyl-5'-thioinosine. 5'-Methylthioadenosine + H2O <=> 5'-S-Methyl-5'-thioinosine + Ammonia (R09660, EC 3.5.4.31). Catalysed by 5-methylthioadenosine/S-adenosylhomocysteine deaminase: QJQ58_04410, QJQ58_05755.
- 1,2-Dihydroxy-5-(methylthio)pent-1-en-3-one => 3-(Methylthio)propanoate. 1,2-Dihydroxy-5-(methylthio)pent-1-en-3-one + Oxygen <=> 3-(Methylthio)propanoate + Formate + CO (R07363, EC 1.13.11.53). Catalysed by 1,2-dihydroxy-3-keto-5-methylthiopentene dioxygenase: QJQ58_04870.
- S-Inosyl-L-homocysteine => S-Adenosyl-L-homocysteine. S-Adenosyl-L-homocysteine + H2O <=> S-Inosyl-L-homocysteine + Ammonia (R00193, EC 3.5.4.28). Catalysed by 5-methylthioadenosine/S-adenosylhomocysteine deaminase: QJQ58_04410, QJQ58_05755.
- L-Homoserine => O-Acetyl-L-homoserine. Acetyl-CoA + L-Homoserine <=> CoA + O-Acetyl-L-homoserine (R01776, EC 2.3.1.31). Catalysed by homoserine O-acetyltransferase/O-succinyltransferase: QJQ58_06215; homoserine O-succinyltransferase/O-acetyltransferase: metA.
- O-Acetyl-L-homoserine => L-Homocysteine. O-Acetyl-L-homoserine + Hydrogen sulfide <=> L-Homocysteine + Acetate (R01287, EC 2.5.1.49). Catalysed by O-acetylhomoserine (thiol)-lyase: QJQ58_14985.
- O-Acetyl-L-homoserine => L-Homocysteine. O-Acetyl-L-homoserine + Thiosulfate + Thioredoxin + H+ <=> L-Homocysteine + Sulfite + Thioredoxin disulfide + Acetate (R02026). Catalysed by cystathionine gamma-synthase: QJQ58_29960; O-acetylhomoserine (thiol)-lyase: QJQ58_14985.
- O-Acetyl-L-homoserine => L-Cystathionine. O-Acetyl-L-homoserine + L-Cysteine <=> L-Cystathionine + Acetate (R03217, EC 2.5.1.48). Catalysed by cystathionine gamma-synthase: QJQ58_29960.
- O-Succinyl-L-homoserine => 2-Oxobutanoate. O-Succinyl-L-homoserine + H2O <=> 2-Oxobutanoate + Succinate + Ammonia (R00999, EC 2.5.1.48). Catalysed by cystathionine gamma-synthase: QJQ58_29960.
- 2-Oxobutanoate <=> (S)-2-Aminobutanoate. (S)-2-Aminobutanoate + 2-Oxoglutarate <=> 2-Oxobutanoate + L-Glutamate (R10991, EC 2.6.1.42). Catalysed by branched-chain amino acid aminotransferase: ilvE (QJQ58_14645).
- O-Succinyl-L-homoserine => L-Homocysteine. O-Succinyl-L-homoserine + Hydrogen sulfide <=> L-Homocysteine + Succinate (R01288, EC 2.5.1.48). Catalysed by cystathionine gamma-synthase: QJQ58_29960.
- L-Cysteine <=> Pyruvate. L-Cysteine + H2O <=> Hydrogen sulfide + Pyruvate + Ammonia (R00782, EC 4.4.1.13). Catalysed by cysteine-S-conjugate beta-lyase: QJQ58_29965; cysteine-S-conjugate beta-lyase: QJQ58_05180.
- Mercaptopyruvate => 3-Mercaptolactate. 3-Mercaptolactate + NAD+ <=> Mercaptopyruvate + NADH + H+ (R03104, EC 1.1.1.27). Catalysed by L-lactate dehydrogenase: QJQ58_10960.
- Mercaptopyruvate => Pyruvate. Mercaptopyruvate + Thioredoxin <=> Hydrogen sulfide + Pyruvate + Thioredoxin disulfide (R03105, EC 2.8.1.2). Catalysed by thiosulfate/3-mercaptopyruvate sulfurtransferase: QJQ58_22180.
- L-Cysteine <=> D-Cysteine (R00903, EC 5.1.1.10). Catalysed by amino-acid racemase: QJQ58_07580.
- L-Cystine => Thiocysteine. L-Cystine + H2O <=> Pyruvate + Ammonia + Thiocysteine (R02408, EC 4.4.1.13). Catalysed by cysteine-S-conjugate beta-lyase: QJQ58_29965; cysteine-S-conjugate beta-lyase: QJQ58_05180.
- L-Serine => Dehydroalanine. L-Serine <=> Dehydroalanine + H2O (R00590, EC 4.3.1.17). Catalysed by L-serine dehydratase: sdaAA (QJQ58_01430), sdaAB (QJQ58_01435), sdaAB (QJQ58_24530), sdaAA (QJQ58_24535).
- O-Phospho-L-serine <=> 3-Phosphonooxypyruvate. O-Phospho-L-serine + 2-Oxoglutarate <=> 3-Phosphonooxypyruvate + L-Glutamate (R04173, EC 2.6.1.52). Catalysed by phosphoserine aminotransferase: serC (QJQ58_00025).
- 3-Phosphonooxypyruvate <=> 3-Phospho-D-glycerate. 3-Phospho-D-glycerate + NAD+ <=> 3-Phosphonooxypyruvate + NADH + H+ (R01513, EC 1.1.1.95). Catalysed by D-3-phosphoglycerate dehydrogenase / 2-oxoglutarate reductase: serA (QJQ58_04005).
- O-Phospho-L-serine => L-Cysteine. O-Phospho-L-serine + Hydrogen sulfide <=> L-Cysteine + Orthophosphate (R07274, EC 2.5.1.47). Catalysed by cysteine synthase: cysK.
- L-Methionine S-oxide => L-Methionine. L-Methionine + Thioredoxin disulfide + H2O <=> L-Methionine S-oxide + Thioredoxin (R02025, EC 1.8.4.14). Catalysed by L-methionine (R)-S-oxide reductase: QJQ58_20635.
- (2R)-3-Sulfolactate <=> 3-Sulfopyruvate. (2R)-3-Sulfolactate + NAD+ <=> 3-Sulfopyruvate + NADH + H+ (R07136, EC 1.1.1.37). Catalysed by malate dehydrogenase: mdh (QJQ58_00695), mdh (QJQ58_02920).

This pathway is Cysteine and methionine metabolism - Paenibacillus dendritiformis.
KEGG pathway pdy00270
Class: Metabolism > Amino acid metabolism

Modules complete in this genome:
- Cysteine biosynthesis, serine => cysteine (M00021)
- Methionine salvage pathway (M00034)
- Methionine biosynthesis, aspartate => homoserine => methionine (M00017)
